AGORA2 uncultured Blautia sp ERR1022314: Galactose metabolism
Organism: uncultured Blautia sp ERR1022314
7 reactions and 6 genes.

1. Galactitol-1-phosphate dehydrogenase (GLTPD), EC 1.1.1.251
   Galactitol 1-phosphate + NAD+ <=> H+ + NADH + D-Tagatose 6-phosphate  (cytosol)
   Genes: uncultured_Blautia_sp_ERR1022314.RAST.CDS.2663
   MetaNetX MNXR2713

2. b-galactosidase (LACZ), EC 3.2.1.23
   H2O + Lactose => D-Galactose + D-glucose  (cytosol)
   Genes: uncultured_Blautia_sp_ERR1022314.RAST.CDS.2734
   MetaNetX MNXR93705

3. Galactokinase (GALK), EC 2.7.1.6
   ATP + D-Galactose => ADP + D-galactopyranose 1-phosphate + H+  (cytosol)
   Genes: uncultured_Blautia_sp_ERR1022314.RAST.CDS.4930
   MetaNetX MNXR32659

4. Galactose-1-Phosphate Uridylyltransferase (GALT), EC 2.7.7.10, 2.7.7.64
   D-galactopyranose 1-phosphate + H+ + UTP <=> Diphosphate + UDP-D-galactose(2-)  (cytosol)
   Genes: uncultured_Blautia_sp_ERR1022314.RAST.CDS.4929
   Rhea 14212; KEGG R00502; MetaNetX MNXR100014

5. UDPglucose 4-Epimerase (UDPG4E), EC 5.1.3.2
   UDPglucose <=> UDP-D-galactose(2-)  (cytosol)
   Genes: uncultured_Blautia_sp_ERR1022314.RAST.CDS.6679
   KEGG R00291; MetaNetX MNXR105057

6. UDPglucose-Hexose-1-Phosphate Uridylyltransferase (UGLT), EC 2.7.7.12
   D-galactopyranose 1-phosphate + UDPglucose <=> D-Glucose 1-phosphate + UDP-D-galactose(2-)  (cytosol)
   Genes: uncultured_Blautia_sp_ERR1022314.RAST.CDS.4929
   KEGG R00955; MetaNetX MNXR105090

7. Tagatose-bisphosphate aldolase (TGBPA), EC 4.1.2.40
   D-Tagatose 1,6-biphosphate <=> Dihydroxyacetone phosphate + Glyceraldehyde 3-phosphate  (cytosol)
   Genes: uncultured_Blautia_sp_ERR1022314.RAST.CDS.6770
   MetaNetX MNXR51075

Genes: uncultured_Blautia_sp_ERR1022314.RAST.CDS.4930, uncultured_Blautia_sp_ERR1022314.RAST.CDS.4929, uncultured_Blautia_sp_ERR1022314.RAST.CDS.2663, uncultured_Blautia_sp_ERR1022314.RAST.CDS.2734, uncultured_Blautia_sp_ERR1022314.RAST.CDS.6770, uncultured_Blautia_sp_ERR1022314.RAST.CDS.6679